Organism: Oryza alta
Source: MapMan bin assignment (PLAZA 5.0)

Genes assigned to this bin (130):
GWHGAZTO021913, GWHGAZTO072578, GWHGAZTO093068, GWHGAZTO014309, GWHGAZTO077943, GWHGAZTO048939, GWHGAZTO094733, GWHGAZTO016395, GWHGAZTO021614, GWHGAZTO068681, GWHGAZTO032568, GWHGAZTO026883, GWHGAZTO057862, GWHGAZTO093121, GWHGAZTO074087, GWHGAZTO062748, GWHGAZTO045322, GWHGAZTO017059, GWHGAZTO037475, GWHGAZTO015762, GWHGAZTO068205, GWHGAZTO052285, GWHGAZTO006083, GWHGAZTO098695, GWHGAZTO075906,
GWHGAZTO010359, GWHGAZTO053832, GWHGAZTO039955, GWHGAZTO089285, GWHGAZTO039680, GWHGAZTO006148, GWHGAZTO095555, GWHGAZTO023648, GWHGAZTO065733, GWHGAZTO052509, GWHGAZTO076774, GWHGAZTO014155, GWHGAZTO030261, GWHGAZTO085166, GWHGAZTO042546, GWHGAZTO088736, GWHGAZTO081613, GWHGAZTO057951, GWHGAZTO079951, GWHGAZTO063144, GWHGAZTO088440, GWHGAZTO013611, GWHGAZTO067361, GWHGAZTO051747, GWHGAZTO083731,
GWHGAZTO084451, GWHGAZTO098915, GWHGAZTO005616, GWHGAZTO020965, GWHGAZTO042319, GWHGAZTO013764, GWHGAZTO089273, GWHGAZTO070509, GWHGAZTO068788, GWHGAZTO073350, GWHGAZTO049679, GWHGAZTO010573, GWHGAZTO041880, GWHGAZTO004218, GWHGAZTO084393, GWHGAZTO073964, GWHGAZTO073829, GWHGAZTO049064, GWHGAZTO073330, GWHGAZTO066053, GWHGAZTO016776, GWHGAZTO000276, GWHGAZTO098321, GWHGAZTO089966, GWHGAZTO051909,
GWHGAZTO094933, GWHGAZTO081276, GWHGAZTO018895, GWHGAZTO098152, GWHGAZTO096191, GWHGAZTO097182, GWHGAZTO049609, GWHGAZTO016943, GWHGAZTO050717, GWHGAZTO069280, GWHGAZTO065907, GWHGAZTO027121, GWHGAZTO010963, GWHGAZTO068517, GWHGAZTO013816, GWHGAZTO056543, GWHGAZTO040654, GWHGAZTO086334, GWHGAZTO036251, GWHGAZTO062700, GWHGAZTO017585, GWHGAZTO048165, GWHGAZTO023775, GWHGAZTO081228, GWHGAZTO017430,
GWHGAZTO065679, GWHGAZTO092818, GWHGAZTO058461, GWHGAZTO001434, GWHGAZTO067616, GWHGAZTO023855, GWHGAZTO035484, GWHGAZTO015449, GWHGAZTO061821, GWHGAZTO039765, GWHGAZTO035040, GWHGAZTO083953, GWHGAZTO009521, GWHGAZTO025964, GWHGAZTO034836, GWHGAZTO088494, GWHGAZTO055617, GWHGAZTO077003, GWHGAZTO010506, GWHGAZTO023010, GWHGAZTO035541, GWHGAZTO016038, GWHGAZTO089573, GWHGAZTO062571, GWHGAZTO077134,
GWHGAZTO069147, GWHGAZTO068115, GWHGAZTO067833, GWHGAZTO065546, GWHGAZTO049565

MapMan bin: RNA biosynthesis > transcriptional regulation > bZIP  transcription factor superfamily > transcription factor (bZIP)
Identifier: 15.5.4.1
Parent bin: RNA biosynthesis > transcriptional regulation > bZIP  transcription factor superfamily
